Mureine biosynthesis in Alkalilimnicola ehrlichii MLHE-1

Genome GCF_000014785.1 (Gammaproteobacteria); 10 of 11 orthologous groups present.

- MurA, UDP-N-acetylglucosamine enolpyruvyl transferase (COG0766; EC 2.5.1.7): MLG_RS11235 (WP_011629953.1, 418 aa)
- MurB, UDP-N-acetylmuramate dehydrogenase (COG0812; 1.3.1.98): MLG_RS11105 (WP_011629927.1, 298 aa)
- MurC, UDP-N-acetylmuramate-alanine ligase (COG0773; EC 6.3.2.8): MLG_RS03115 (WP_011628353.1, 453 aa), MLG_RS11110 (WP_011629928.1, 479 aa)
- MurD, UDP-N-acetylmuramoylalanine-D-glutamate ligase (COG0771; EC 6.3.2.9): MLG_RS11125 (WP_011629931.1, 449 aa)
- MurE, UDP-N-acetylmuramyl tripeptide synthase (COG0769; EC 6.3.2.13): MLG_RS11140 (WP_011629934.1, 498 aa)
- MurF, UDP-N-acetylmuramyl pentapeptide synthase (COG0770; EC 6.3.2.10): MLG_RS11135 (WP_011629933.1, 451 aa)
- Rfe, UDP-N-acetylmuramyl pentapeptide phosphotransferase/UDP-N-acetylglucosamine-1-phosphate transferase (COG0472; EC 2.7.8.13): MLG_RS11130 (WP_156774742.1, 354 aa), MLG_RS14910 (WP_011630075.1, 471 aa)
- MurG, UDP-N-acetylglucosamine:LPS N-acetylglucosamine transferase (COG0707; EC 2.4.1.227): MLG_RS11115 (WP_011629929.1, 357 aa)
- DdlA, D-alanine-D-alanine ligase (COG1181; EC 6.3.2.4): MLG_RS08800 (WP_011629464.1, 343 aa), MLG_RS11100 (WP_011629926.1, 311 aa)
- Alr, Alanine racemase (COG0787; EC 5.1.1.1): MLG_RS03015 (WP_011628337.1, 365 aa)
Not found in this genome: MurI (COG0796)
